Organism: Brassica oleracea
Source: PlantRegMap

Genes with the motif in their promoter (389):
LOC106292246 LOC106292426 LOC106292500 LOC106292506 LOC106292640 LOC106292714 LOC106292916 LOC106293415 LOC106293653 LOC106293660 LOC106293732 LOC106293746 LOC106293780 LOC106293786 LOC106293837 LOC106293838 LOC106293905 LOC106294112 LOC106294132 LOC106294141 LOC106294177 LOC106294397 LOC106294571 LOC106294649 LOC106294655
LOC106294772 LOC106294882 LOC106294968 LOC106295025 LOC106295065 LOC106295108 LOC106295202 LOC106295205 LOC106295522 LOC106295610 LOC106295620 LOC106295746 LOC106295801 LOC106295811 LOC106295888 LOC106295905 LOC106295942 LOC106296126 LOC106296168 LOC106296401 LOC106296450 LOC106296522 LOC106296853 LOC106297153 LOC106297159
LOC106297286 LOC106297288 LOC106297400 LOC106298235 LOC106298312 LOC106298705 LOC106298769 LOC106299084 LOC106299155 LOC106299156 LOC106299280 LOC106299325 LOC106299611 LOC106299650 LOC106299667 LOC106299709 LOC106299711 LOC106299737 LOC106299746 LOC106299770 LOC106299811 LOC106300219 LOC106300331 LOC106301033 LOC106301081
LOC106301166 LOC106301392 LOC106301429 LOC106301447 LOC106301490 LOC106302085 LOC106302104 LOC106302270 LOC106302287 LOC106302390 LOC106302941 LOC106303167 LOC106303190 LOC106303224 LOC106303225 LOC106303397 LOC106303814 LOC106303834 LOC106304103 LOC106304218 LOC106304396 LOC106304517 LOC106304527 LOC106304586 LOC106304609
LOC106304933 LOC106304982 LOC106305158 LOC106305165 LOC106305183 LOC106305238 LOC106305427 LOC106305486 LOC106305600 LOC106305672 LOC106305995 LOC106306093 LOC106306243 LOC106306244 LOC106306326 LOC106306354 LOC106306481 LOC106306668 LOC106306687 LOC106306796 LOC106306827 LOC106307049 LOC106307079 LOC106307150 LOC106307264
LOC106307316 LOC106307328 LOC106307597 LOC106307634 LOC106307786 LOC106307849 LOC106308067 LOC106308118 LOC106308150 LOC106308165 LOC106308375 LOC106308408 LOC106308434 LOC106309089 LOC106309307 LOC106309337 LOC106309480 LOC106309574 LOC106309978 LOC106310020 LOC106310041 LOC106310361 LOC106310389 LOC106310531 LOC106310690
LOC106310706 LOC106311019 LOC106311115 LOC106311135 LOC106311239 LOC106311500 LOC106311797 LOC106311799 LOC106312280 LOC106312286 LOC106312304 LOC106312330 LOC106312464 LOC106312505 LOC106312623 LOC106312769 LOC106312787 LOC106312891 LOC106313003 LOC106313056 LOC106313290 LOC106313835 LOC106313836 LOC106313948 LOC106314003
LOC106314005 LOC106314027 LOC106314032 LOC106314109 LOC106314126 LOC106314367 LOC106314520 LOC106315204 LOC106315599 LOC106315714 LOC106315998 LOC106316117 LOC106316201 LOC106316299 LOC106316573 LOC106316667 LOC106316702 LOC106316930 LOC106317016 LOC106317124 LOC106317146 LOC106317257 LOC106317461 LOC106317462 LOC106317504
LOC106318143 LOC106318424 LOC106318425 LOC106318687 LOC106318722 LOC106318804 LOC106318909 LOC106319273 LOC106319287 LOC106319368 LOC106319597 LOC106319738 LOC106319819 LOC106319833 LOC106319934 LOC106319936 LOC106320594 LOC106320708 LOC106321022 LOC106321037 LOC106321533 LOC106321547 LOC106321818 LOC106322520 LOC106322566
LOC106323028 LOC106323087 LOC106323098 LOC106323215 LOC106323351 LOC106323666 LOC106323927 LOC106324089 LOC106324259 LOC106324602 LOC106324669 LOC106324683 LOC106324730 LOC106324864 LOC106324907 LOC106325050 LOC106325077 LOC106325222 LOC106325255 LOC106325426 LOC106325497 LOC106325511 LOC106325688 LOC106325696 LOC106325934
LOC106326039 LOC106326068 LOC106326206 LOC106326554 LOC106326563 LOC106326589 LOC106326630 LOC106326802 LOC106326977 LOC106326981 LOC106327386 LOC106327705 LOC106327790 LOC106327972 LOC106328056 LOC106328171 LOC106328212 LOC106328391 LOC106328430 LOC106328516 LOC106328751 LOC106328891 LOC106328963 LOC106329301 LOC106329382
LOC106329590 LOC106329722 LOC106329913 LOC106330228 LOC106330336 LOC106330410 LOC106330483 LOC106330771 LOC106331106 LOC106331287 LOC106331313 LOC106331322 LOC106331534 LOC106331678 LOC106331782 LOC106332213 LOC106332224 LOC106332237 LOC106332276 LOC106332288 LOC106332379 LOC106332413 LOC106332581 LOC106333047 LOC106333095
LOC106333146 LOC106333563 LOC106333721 LOC106333818 LOC106334251 LOC106334737 LOC106335163 LOC106335199 LOC106335342 LOC106335395 LOC106335582 LOC106336000 LOC106336085 LOC106336123 LOC106336265 LOC106336368 LOC106336551 LOC106336804 LOC106336894 LOC106337148 LOC106337253 LOC106337394 LOC106337447 LOC106337463 LOC106337480
LOC106337503 LOC106337550 LOC106337795 LOC106338066 LOC106338113 LOC106338169 LOC106338580 LOC106338642 LOC106338715 LOC106338934 LOC106338968 LOC106339375 LOC106339383 LOC106339499 LOC106339728 LOC106339796 LOC106340098 LOC106340185 LOC106340189 LOC106340212 LOC106340298 LOC106340335 LOC106340364 LOC106340401 LOC106340670
LOC106340764 LOC106340829 LOC106340875 LOC106341261 LOC106341285 LOC106341308 LOC106341465 LOC106341684 LOC106341859 LOC106341952 LOC106342171 LOC106342226 LOC106342305 LOC106342591 LOC106343034 LOC106343200 LOC106343242 LOC106343246 LOC106343368 LOC106343514 LOC106343590 LOC106343656 LOC106343748 LOC106343805 LOC106343849
LOC106344091 LOC106344142 LOC106344702 LOC106344837 LOC106344857 LOC106344866 LOC106344958 TRNAA-AGC TRNAA-UGC TRNAG-GCC TRNAR-CCU TRNAV-AAC TRNAV-CAC TRNAY-GUA

Regulon: LOC106303138 targets
